Pathway: Taurine and hypotaurine metabolism - Pusillibacter faecalis
KEGG pathway pfaa00430
Organism: Pusillibacter faecalis (Prokaryotes > Bacteria > Clostridia > Pusillibacter)
Derived from the reference map by orthology, which does not show that the pathway is active here.
Class: Metabolism > Metabolism of other amino acids

## Phosphate acetyltransferase-acetate kinase pathway, acetyl-CoA => acetate (module M00579, complete in this genome)
Step 1: Acetyl-CoA <=> Acetyl phosphate. Acetyl-CoA + Orthophosphate <=> CoA + Acetyl phosphate (R00230, EC 2.3.1.8). Catalysed by phosphate acetyltransferase: eutD (MM59RIKEN_17150); putative phosphotransacetylase: MM59RIKEN_03840.
Step 2: Acetyl phosphate <=> Acetate. ATP + Acetate <=> ADP + Acetyl phosphate (R00315, EC 2.7.2.1). Catalysed by acetate kinase: MM59RIKEN_06430.

## Modules complete in this genome
* Phosphate acetyltransferase-acetate kinase pathway, acetyl-CoA => acetate (M00579)
